MapMan bin: Protein biosynthesis > ribosome biogenesis > rRNA biosynthesis > post-transcriptional rRNA modification > pseudouridylation > H/ACA small nucleolar ribonucleoprotein (snoRNP) rRNA pseudouridylation complex > core component Nop10
Species: Tarenaya hassleriana
Database: MapMan bin assignment (PLAZA 5.0)
Identifier: 17.1.1.2.2.1.3
Parent bin: Protein biosynthesis > ribosome biogenesis > rRNA biosynthesis > post-transcriptional rRNA modification > pseudouridylation > H/ACA small nucleolar ribonucleoprotein (snoRNP) rRNA pseudouridylation complex

Genes assigned to this bin (2):
- THA.LOC104814520
- THA.LOC104804047
